ROS detoxification in Pseudomonas alcaliphila 34
Subsystem of AGORA2 Pseudomonas alcaliphila 34, a genome-scale metabolic model of Pseudomonas alcaliphila 34, version 2.01. It holds 3 reactions and 10 genes.
Reactions are grouped by the subsystem they have in other AGORA2 strains.

1. Superoxide Dismutase (SPODM), EC 1.15.1.1
   2 H+ + 2 superoxide => Hydrogen peroxide + O2  (cytoplasm)
   Genes: g.25866.CDS.799 or g.25866.CDS.2747 or g.25866.CDS.3681 or g.25866.CDS.2747

2. hydrogen peroxide reductase (thioredoxin) (THIORDXi), EC 1.11.1.7
   Hydrogen peroxide + Reduced thioredoxin => 2 H2O + Oxidized thioredoxin  (cytoplasm)
   Genes: g.25866.CDS.4155 or g.25866.CDS.3091 or g.25866.CDS.2352

3. Hydrogen-Peroxide:Hydrogen-Peroxide Oxidoreductase Ec:1.11.1.6 (r0010)
   2 Hydrogen peroxide => 2 H2O + O2  (cytoplasm)
   Genes: g.25866.CDS.2077 or g.25866.CDS.302 or g.25866.CDS.809 or g.25866.CDS.2189 or g.25866.CDS.302 or g.25866.CDS.2189 or g.25866.CDS.809 or g.25866.CDS.2077